Organism: Pseudoxanthomonas suwonensis 11-1. Proteins placed by automatic annotation (unreviewed entries).

Member: aldose 1-epimerase (EC 5.1.3.3). Genes: Psesu_0879 (E6WRK0)
  alpha-D-glucose = beta-D-glucose [RHEA:10264]

Pathway: hexose metabolism (carbohydrate metabolism) in Pseudoxanthomonas suwonensis 11-1.
